Organism: Rattus norvegicus (translated from human by orthology)
Evidence: text mining, prediction, high-throughput screens or automatic expansion of pathway diagrams; not curated as such by hand

Text-mined or predicted regulation:
- Transcription factors without a cited paper, each regulates transcription of [this gene product]: A0A8I5ZMQ8, A6IHU9, Egr1, Foxa1, Gata3, Mitf, Prdm14, Tfap2c [PAZAR, DoRothEA confidence D]

Target: A6JCS7
Identifier: A6JCS7